Purine metabolism - Thermus scotoductus
KEGG pathway tsc00230
Organism: Thermus scotoductus (Prokaryotes > Bacteria > Deinococcota > Thermus)
The steps and any description are KEGG's general ones. This genome's genes are matched to them by orthology.
Class: Metabolism > Nucleotide metabolism

[De novo purine biosynthesis, PRPP + glutamine => IMP (module M00048, complete in this genome)]
1) 5-Phospho-alpha-D-ribose 1-diphosphate + L-Glutamine => 5-Phosphoribosylamine. 5-Phosphoribosylamine + Diphosphate + L-Glutamate <=> L-Glutamine + 5-Phospho-alpha-D-ribose 1-diphosphate + H2O (R01072, EC 2.4.2.14). Catalysed by amidophosphoribosyltransferase: purF (TSC_c21840).
2) 5-Phosphoribosylamine => 5'-Phosphoribosylglycinamide. ATP + 5-Phosphoribosylamine + Glycine <=> ADP + Orthophosphate + 5'-Phosphoribosylglycinamide (R04144, EC 6.3.4.13). Catalysed by phosphoribosylamine---glycine ligase: purD (TSC_c07330).
3) 5'-Phosphoribosylglycinamide => 5'-Phosphoribosyl-N-formylglycinamide. 10-Formyltetrahydrofolate + 5'-Phosphoribosylglycinamide <=> Tetrahydrofolate + 5'-Phosphoribosyl-N-formylglycinamide (R04325, EC 2.1.2.2). Catalysed by phosphoribosylglycinamide formyltransferase 1: purN (TSC_c07320).
4) 5'-Phosphoribosyl-N-formylglycinamide => 2-(Formamido)-N1-(5'-phosphoribosyl)acetamidine. ATP + 5'-Phosphoribosyl-N-formylglycinamide + L-Glutamine + H2O <=> ADP + Orthophosphate + 2-(Formamido)-N1-(5'-phosphoribosyl)acetamidine + L-Glutamate (R04463, EC 6.3.5.3). Catalysed by phosphoribosylformylglycinamidine synthase subunit PurS: purS (TSC_c21800); phosphoribosylformylglycinamidine synthase subunit PurQ / glutaminase: purQ (TSC_c21810); phosphoribosylformylglycinamidine synthase subunit PurL: purL (TSC_c21830).
5) 2-(Formamido)-N1-(5'-phosphoribosyl)acetamidine => Aminoimidazole ribotide. ATP + 2-(Formamido)-N1-(5'-phosphoribosyl)acetamidine <=> ADP + Orthophosphate + Aminoimidazole ribotide (R04208, EC 6.3.3.1). Catalysed by phosphoribosylformylglycinamidine cyclo-ligase: purM (TSC_c01520).
6) Aminoimidazole ribotide => 5-Carboxyamino-1-(5-phospho-D-ribosyl)imidazole. ATP + Aminoimidazole ribotide + HCO3- <=> ADP + Orthophosphate + 5-Carboxyamino-1-(5-phospho-D-ribosyl)imidazole (R07404, EC 6.3.4.18). Catalysed by 5-(carboxyamino)imidazole ribonucleotide synthase: purK (TSC_c06220).
7) 5-Carboxyamino-1-(5-phospho-D-ribosyl)imidazole <=> 1-(5-Phospho-D-ribosyl)-5-amino-4-imidazolecarboxylate (R07405, EC 5.4.99.18). Catalysed by 5-(carboxyamino)imidazole ribonucleotide mutase: purE (TSC_c06230).
8) 1-(5-Phospho-D-ribosyl)-5-amino-4-imidazolecarboxylate <=> 1-(5'-Phosphoribosyl)-5-amino-4-(N-succinocarboxamide)-imidazole. ATP + 1-(5-Phospho-D-ribosyl)-5-amino-4-imidazolecarboxylate + L-Aspartate <=> ADP + Orthophosphate + 1-(5'-Phosphoribosyl)-5-amino-4-(N-succinocarboxamide)-imidazole (R04591, EC 6.3.2.6). Catalysed by phosphoribosylaminoimidazole-succinocarboxamide synthase: purC (TSC_c21790).
9) 1-(5'-Phosphoribosyl)-5-amino-4-(N-succinocarboxamide)-imidazole <=> 1-(5'-Phosphoribosyl)-5-amino-4-imidazolecarboxamide. 1-(5'-Phosphoribosyl)-5-amino-4-(N-succinocarboxamide)-imidazole <=> Fumarate + 1-(5'-Phosphoribosyl)-5-amino-4-imidazolecarboxamide (R04559, EC 4.3.2.2). Catalysed by adenylosuccinate lyase: purB (TSC_c21760).
10) 1-(5'-Phosphoribosyl)-5-amino-4-imidazolecarboxamide => 1-(5'-Phosphoribosyl)-5-formamido-4-imidazolecarboxamide. 10-Formyltetrahydrofolate + 1-(5'-Phosphoribosyl)-5-amino-4-imidazolecarboxamide <=> Tetrahydrofolate + 1-(5'-Phosphoribosyl)-5-formamido-4-imidazolecarboxamide (R04560, EC 2.1.2.3). Catalysed by phosphoribosylaminoimidazolecarboxamide formyltransferase / IMP cyclohydrolase: purH (TSC_c10260).
11) 1-(5'-Phosphoribosyl)-5-formamido-4-imidazolecarboxamide <=> IMP. IMP + H2O <=> 1-(5'-Phosphoribosyl)-5-formamido-4-imidazolecarboxamide (R01127, EC 3.5.4.10). Catalysed by phosphoribosylaminoimidazolecarboxamide formyltransferase / IMP cyclohydrolase: purH.

[Guanine ribonucleotide biosynthesis, IMP => GDP,GTP (module M00050, complete in this genome)]
1) IMP => Xanthosine 5'-phosphate. IMP + NAD+ + H2O <=> Xanthosine 5'-phosphate + NADH + H+ (R01130, EC 1.1.1.205). Catalysed by IMP dehydrogenase: guaB (TSC_c04810).
2) Xanthosine 5'-phosphate => GMP. ATP + Xanthosine 5'-phosphate + Ammonia <=> AMP + Diphosphate + GMP (R01230, EC 6.3.5.2). Catalysed by GMP synthase (glutamine-hydrolysing): TSC_c19340. Alternatively: ATP + Xanthosine 5'-phosphate + L-Glutamine + H2O <=> AMP + Diphosphate + GMP + L-Glutamate (R01231, EC 6.3.5.2). Catalysed by GMP synthase (glutamine-hydrolysing): TSC_c19340.
3) GMP <=> GDP. ATP + GMP <=> ADP + GDP (R00332, EC 2.7.4.8). Catalysed by guanylate kinase: gmk (TSC_c21930).
4) GDP <=> GTP. ATP + GDP <=> ADP + GTP (R00330, EC 2.7.4.6). Catalysed by nucleoside-diphosphate kinase: ndk (TSC_c00100).

[Adenine ribonucleotide biosynthesis, IMP => ADP,ATP (module M00049, complete in this genome)]
1) IMP => N6-(1,2-Dicarboxyethyl)-AMP. GTP + IMP + L-Aspartate <=> GDP + Orthophosphate + N6-(1,2-Dicarboxyethyl)-AMP (R01135, EC 6.3.4.4). Catalysed by adenylosuccinate synthase: purA (TSC_c22620).
2) N6-(1,2-Dicarboxyethyl)-AMP => AMP. N6-(1,2-Dicarboxyethyl)-AMP <=> Fumarate + AMP (R01083, EC 4.3.2.2). Catalysed by adenylosuccinate lyase: purB.
3) AMP <=> ADP. ATP + AMP <=> 2 ADP (R00127, EC 2.7.4.3). Catalysed by adenylate kinase: adk (TSC_c22230).
4) ADP <=> ATP. ATP + NDP <=> ADP + Nucleoside triphosphate (R00331, EC 2.7.4.6). Catalysed by nucleoside-diphosphate kinase: ndk.

[Deoxyribonucleotide biosynthesis, ADP/GDP/CDP/UDP => dATP/dGTP/dCTP/dUTP (module M00053, complete in this genome)]
1) ADP => dADP. dADP + Thioredoxin disulfide + H2O <=> Thioredoxin + ADP (R02017, EC 1.17.4.1). Catalysed by ribonucleoside-diphosphate reductase alpha chain: nrdA (TSC_c12110), nrdJ1 (TSC_c18760), nrdJ2 (TSC_c21530); ribonucleoside-diphosphate reductase beta chain: nrdB1 (TSC_c12100), nrdB2 (TSC_c16720).
2) dADP <=> dATP. ATP + dADP <=> ADP + dATP (R01137, EC 2.7.4.6). Catalysed by nucleoside-diphosphate kinase: ndk.
3) New starting compound: GDP => dGDP. dGDP + Thioredoxin disulfide + H2O <=> GDP + Thioredoxin (R02019, EC 1.17.4.1). Catalysed by ribonucleoside-diphosphate reductase alpha chain: nrdA, nrdJ1, nrdJ2; ribonucleoside-diphosphate reductase beta chain: nrdB1, nrdB2.
4) dGDP <=> dGTP. ATP + dGDP <=> ADP + dGTP (R01857, EC 2.7.4.6). Catalysed by nucleoside-diphosphate kinase: ndk.
5) New starting compound: CDP => dCDP. dCDP + Thioredoxin disulfide + H2O <=> Thioredoxin + CDP (R02024, EC 1.17.4.1). Catalysed by ribonucleoside-diphosphate reductase alpha chain: nrdA, nrdJ1, nrdJ2; ribonucleoside-diphosphate reductase beta chain: nrdB1, nrdB2.
6) dCDP => dCTP. ATP + dCDP <=> ADP + dCTP (R02326, EC 2.7.4.6). Catalysed by nucleoside-diphosphate kinase: ndk.
7) New starting compound: UDP => dUDP. dUDP + Thioredoxin disulfide + H2O <=> Thioredoxin + UDP (R02018, EC 1.17.4.1). Catalysed by ribonucleoside-diphosphate reductase alpha chain: nrdA, nrdJ1, nrdJ2; ribonucleoside-diphosphate reductase beta chain: nrdB1, nrdB2.
8) dUDP => dUTP. ATP + dUDP <=> ADP + dUTP (R02331, EC 2.7.4.6). Catalysed by nucleoside-diphosphate kinase: ndk.

[Adenine ribonucleotide degradation, AMP => Urate (module M00958, partly present)]
1) AMP => IMP. Reaction R00181. No gene is listed for this step.
2) IMP => Inosine. IMP + H2O <=> Inosine + Orthophosphate (R01126, EC 3.1.3.5). Catalysed by 5'/3'-nucleotidase: surE1 (TSC_c00370), surE3 (TSC_c16820); 5'-nucleotidase / UDP-sugar diphosphatase: surE2 (TSC_c05110).
3) From the substrate of step 1: AMP => Adenosine. AMP + H2O <=> Adenosine + Orthophosphate (R00183, EC 3.1.3.5). Catalysed by 5'/3'-nucleotidase: surE1, surE3; 5'-nucleotidase / UDP-sugar diphosphatase: surE2.
4) Adenosine => Inosine. Adenosine + H2O <=> Inosine + Ammonia (R01560, EC 3.5.4.4). Catalysed by purine-nucleoside/S-methyl-5'-thioadenosine phosphorylase / adenosine deaminase: TSC_c01580.
5) Inosine <=> Hypoxanthine. Inosine + Orthophosphate <=> Hypoxanthine + alpha-D-Ribose 1-phosphate (R01863, EC 2.4.2.1). Catalysed by purine-nucleoside phosphorylase: TSC_c07790; purine-nucleoside phosphorylase: deoD (TSC_c05510); purine-nucleoside/S-methyl-5'-thioadenosine phosphorylase / adenosine deaminase: TSC_c01580.
6) Hypoxanthine => Xanthine. Reaction R01768 or R01769. No gene is listed for this step.
7) Xanthine => Urate. Reaction R02103 or R02107. No gene is listed for this step.

[Guanine ribonucleotide degradation, GMP => Urate (module M00959, partly present)]
1) GMP => Guanosine. GMP + H2O <=> Guanosine + Orthophosphate (R01227, EC 3.1.3.5). Catalysed by 5'/3'-nucleotidase: surE1, surE3; 5'-nucleotidase / UDP-sugar diphosphatase: surE2.
2) Guanosine <=> Guanine. Guanosine + Orthophosphate <=> Guanine + alpha-D-Ribose 1-phosphate (R02147, EC 2.4.2.1). Catalysed by purine-nucleoside phosphorylase: TSC_c07790; purine-nucleoside phosphorylase: deoD; purine-nucleoside/S-methyl-5'-thioadenosine phosphorylase / adenosine deaminase: TSC_c01580.
3) Guanine => Xanthine. Reaction R01676. No gene is listed for this step.
4) Xanthine => Urate. Reaction R02103 or R02107. No gene is listed for this step.

[Further reactions]
- D-Ribose 5-phosphate => 5-Phospho-alpha-D-ribose 1-diphosphate. ATP + D-Ribose 5-phosphate <=> AMP + 5-Phospho-alpha-D-ribose 1-diphosphate (R01049, EC 2.7.6.1). Catalysed by ribose-phosphate pyrophosphokinase: prs1 (TSC_c19310), prs2 (TSC_c23260).
- Hypoxanthine => IMP. IMP + Diphosphate <=> Hypoxanthine + 5-Phospho-alpha-D-ribose 1-diphosphate (R01132, EC 2.4.2.8). Catalysed by hypoxanthine phosphoribosyltransferase: hpt (TSC_c22600).
- Adenine <=> Deoxyadenosine. Deoxyadenosine + Orthophosphate <=> Adenine + 2-Deoxy-D-ribose 1-phosphate (R02557, EC 2.4.2.1). Catalysed by purine-nucleoside phosphorylase: TSC_c07790; purine-nucleoside phosphorylase: deoD.
- Deoxyadenosine => dAMP. ATP + Deoxyadenosine <=> ADP + dAMP (R02089, EC 2.7.1.76). Catalysed by deoxyadenosine/deoxycytidine kinase: TSC_c18690.
- dAMP <=> dADP. ATP + dAMP <=> ADP + dADP (R01547, EC 2.7.4.3). Catalysed by adenylate kinase: adk.
- dAMP <=> Deoxyadenosine. dAMP + H2O <=> Deoxyadenosine + Orthophosphate (R02088, EC 3.1.3.5). Catalysed by 5'/3'-nucleotidase: surE1, surE3; 5'-nucleotidase / UDP-sugar diphosphatase: surE2.
- Deoxyinosine <=> Hypoxanthine. Deoxyinosine + Orthophosphate <=> Hypoxanthine + 2-Deoxy-D-ribose 1-phosphate (R02748, EC 2.4.2.1). Catalysed by purine-nucleoside phosphorylase: TSC_c07790; purine-nucleoside phosphorylase: deoD.
- Adenosine <=> Adenine. Adenosine + Orthophosphate <=> Adenine + alpha-D-Ribose 1-phosphate (R01561, EC 2.4.2.1). Catalysed by purine-nucleoside phosphorylase: TSC_c07790; purine-nucleoside phosphorylase: deoD; purine-nucleoside/S-methyl-5'-thioadenosine phosphorylase / adenosine deaminase: TSC_c01580.
- Xanthine => Xanthosine 5'-phosphate. Xanthosine 5'-phosphate + Diphosphate <=> Xanthine + 5-Phospho-alpha-D-ribose 1-diphosphate (R02142, EC 2.4.2.8). Catalysed by hypoxanthine phosphoribosyltransferase: hpt.
- Xanthosine 5'-phosphate => Xanthosine. Xanthosine 5'-phosphate + H2O <=> Xanthosine + Orthophosphate (R02719, EC 3.1.3.5). Catalysed by 5'/3'-nucleotidase: surE1, surE3; 5'-nucleotidase / UDP-sugar diphosphatase: surE2.
- Xanthosine <=> Xanthine. Xanthosine + Orthophosphate <=> Xanthine + alpha-D-Ribose 1-phosphate (R02297, EC 2.4.2.1). Catalysed by purine-nucleoside phosphorylase: TSC_c07790; purine-nucleoside phosphorylase: deoD.
- P1,P4-Bis(5'-adenosyl)tetraphosphate => ATP. P1,P4-Bis(5'-adenosyl)tetraphosphate + H2O <=> ATP + AMP (R00184, EC 3.6.1.61). Catalysed by diadenosine hexaphosphate hydrolase (ATP-forming): TSC_c24030.
- Guanine => GMP. GMP + Diphosphate <=> Guanine + 5-Phospho-alpha-D-ribose 1-diphosphate (R01229, EC 2.4.2.8). Catalysed by hypoxanthine phosphoribosyltransferase: hpt.
- dGTP => dGMP. dGTP + H2O <=> dGMP + Diphosphate (R01855, EC 3.6.1.-). Catalysed by XTP/dITP diphosphohydrolase: rdgB (TSC_c23340).
- dGMP <=> Deoxyguanosine. dGMP + H2O <=> Deoxyguanosine + Orthophosphate (R01968, EC 3.1.3.5). Catalysed by 5'/3'-nucleotidase: surE1, surE3; 5'-nucleotidase / UDP-sugar diphosphatase: surE2.
- dGMP <=> dGDP. ATP + dGMP <=> ADP + dGDP (R02090, EC 2.7.4.8). Catalysed by guanylate kinase: gmk.
- N6-Succino-2-amino-2'-deoxyadenylate => dZMP. N6-Succino-2-amino-2'-deoxyadenylate <=> dZMP + Fumarate (R12851, EC 4.3.2.2). Catalysed by adenylosuccinate lyase: purB.
- dZMP => dZDP. dZMP + ATP <=> dZDP + ADP (R12852, EC 2.7.4.8). Catalysed by guanylate kinase: gmk.
- dZDP => dZTP. dZDP + ATP <=> dZTP + ADP (R12853, EC 2.7.4.6). Catalysed by nucleoside-diphosphate kinase: ndk.
- Deoxyguanosine <=> Guanine. Deoxyguanosine + Orthophosphate <=> Guanine + 2-Deoxy-D-ribose 1-phosphate (R01969, EC 2.4.2.1). Catalysed by purine-nucleoside phosphorylase: TSC_c07790; purine-nucleoside phosphorylase: deoD.
- dGTP => Deoxyguanosine. dGTP + H2O <=> Deoxyguanosine + Triphosphate (R01856, EC 3.1.5.1). Catalysed by dGTPase: TSC_c05820.
- GTP => Guanosine 3'-diphosphate 5'-triphosphate. ATP + GTP <=> AMP + Guanosine 3'-diphosphate 5'-triphosphate (R00429, EC 2.7.6.5). Catalysed by GTP diphosphokinase / guanosine-3',5'-bis(diphosphate) 3'-diphosphatase: relA (TSC_c02480).
- Guanosine 3'-diphosphate 5'-triphosphate <=> Guanosine 3',5'-bis(diphosphate). Guanosine 3'-diphosphate 5'-triphosphate + H2O <=> Guanosine 3',5'-bis(diphosphate) + Orthophosphate (R03409, EC 3.6.1.11, 3.6.1.40). Catalysed by exopolyphosphatase / guanosine-5'-triphosphate,3'-diphosphate pyrophosphatase: TSC_c06790.
- Guanosine 3',5'-bis(diphosphate) <=> GDP. Guanosine 3',5'-bis(diphosphate) + H2O <=> GDP + Diphosphate (R00336, EC 3.1.7.2). Catalysed by GTP diphosphokinase / guanosine-3',5'-bis(diphosphate) 3'-diphosphatase: relA.
- IDP <=> ITP. ATP + IDP <=> ADP + ITP (R00722, EC 2.7.4.6). Catalysed by nucleoside-diphosphate kinase: ndk.
- ITP => IMP. ITP + H2O <=> IMP + Diphosphate (R00720, EC 3.6.1.66). Catalysed by XTP/dITP diphosphohydrolase: rdgB.
- ADP-ribose => D-Ribose 5-phosphate. ADP-ribose + H2O <=> AMP + D-Ribose 5-phosphate (R01054, EC 3.6.1.13, 3.6.1.-). Catalysed by ADP-ribose diphosphatase: TSC_c07000, TSC_c10240.
- alpha-D-Ribose 1-phosphate <=> D-Ribose 5-phosphate (R01057, EC 5.4.2.2, 5.4.2.7). Catalysed by phosphoglucomutase: pgm (TSC_c01410); phosphopentomutase: deoB (TSC_c24360).
- XTP => Xanthosine 5'-phosphate. XTP + H2O <=> Xanthosine 5'-phosphate + Diphosphate (R02720, EC 3.6.1.66). Catalysed by XTP/dITP diphosphohydrolase: rdgB.
- dIDP <=> dITP. ATP + dIDP <=> ADP + dITP (R03530, EC 2.7.4.6). Catalysed by nucleoside-diphosphate kinase: ndk.
- dITP => 2'-Deoxyinosine 5'-phosphate. dITP + H2O <=> 2'-Deoxyinosine 5'-phosphate + Diphosphate (R03531, EC 3.6.1.66). Catalysed by XTP/dITP diphosphohydrolase: rdgB.
- 2',3'-Cyclic AMP => 3'-AMP. 2',3'-Cyclic AMP + H2O <=> 3'-AMP (R03537, EC 3.1.4.16). Catalysed by 2',3'-cyclic-nucleotide 2'-phosphodiesterase / phosphoenolpyruvate phosphatase: TSC_c13960.
- 3'-AMP => Adenosine. 3'-AMP + H2O <=> Adenosine + Orthophosphate (R01562, EC 3.1.3.6). Catalysed by 5'/3'-nucleotidase: surE1, surE3.
- 2',3'-Cyclic GMP => Guanosine 3'-phosphate. 2',3'-Cyclic GMP + H2O <=> Guanosine 3'-phosphate (R05135, EC 3.1.4.16). Catalysed by 2',3'-cyclic-nucleotide 2'-phosphodiesterase / phosphoenolpyruvate phosphatase: TSC_c13960.
- Guanosine 3'-phosphate => Guanosine. Guanosine 3'-phosphate + H2O <=> Guanosine + Orthophosphate (R02148, EC 3.1.3.6). Catalysed by 5'/3'-nucleotidase: surE1, surE3.
- Sulfate => Adenylyl sulfate. ATP + Sulfate <=> Diphosphate + Adenylyl sulfate (R00529, EC 2.7.7.4). Catalysed by sulfate adenylyltransferase: sat (TSC_c11730).

[Modules complete in this genome]
- De novo purine biosynthesis, PRPP + glutamine => IMP (M00048)
- Adenine ribonucleotide biosynthesis, IMP => ADP,ATP (M00049)
- Guanine ribonucleotide biosynthesis, IMP => GDP,GTP (M00050)
- Deoxyribonucleotide biosynthesis, ADP/GDP/CDP/UDP => dATP/dGTP/dCTP/dUTP (M00053)
- PRPP biosynthesis, ribose-5P => PRPP (M00005)
